# Carbon fixation pathways in prokaryotes - Streptococcus oriscaviae
KEGG pathway sos00720
Organism: Streptococcus oriscaviae (Prokaryotes > Bacteria > Bacilli > Streptococcus)
Genes are placed on KEGG's reference pathway by orthology. The organism may not use every step.
Class: Metabolism > Energy metabolism

Phosphate acetyltransferase-acetate kinase pathway, acetyl-CoA => acetate (module M00579, complete in this genome)
(1) Acetyl-CoA <=> Acetyl phosphate. Acetyl-CoA + Orthophosphate <=> CoA + Acetyl phosphate (R00230, EC 2.3.1.8). Catalysed by phosphate acetyltransferase: pta (INT76_02040).
(2) Acetyl phosphate <=> Acetate. ATP + Acetate <=> ADP + Acetyl phosphate (R00315, EC 2.7.2.1). Catalysed by acetate kinase: INT76_06190.

Further reactions
Acetyl-CoA => Malonyl-CoA. ATP + Acetyl-CoA + HCO3- <=> ADP + Orthophosphate + Malonyl-CoA (R00742, EC 6.4.1.2). Catalysed by acetyl-CoA carboxylase, biotin carboxylase subunit: INT76_05070; acetyl-CoA carboxylase carboxyl transferase subunit alpha: INT76_05060; acetyl-CoA carboxylase carboxyl transferase subunit beta: INT76_05065; acetyl-CoA carboxylase biotin carboxyl carrier protein: INT76_05080.
Acetoacetyl-CoA => Acetyl-CoA. 2 Acetyl-CoA <=> CoA + Acetoacetyl-CoA (R00238, EC 2.3.1.9). Catalysed by acetyl-CoA C-acetyltransferase: INT76_03220, INT76_03610.
Pyruvate => Phosphoenolpyruvate. ATP + Pyruvate + Orthophosphate <=> AMP + Phosphoenolpyruvate + Diphosphate (R00206, EC 2.7.9.1). Catalysed by pyruvate, orthophosphate dikinase: INT76_04315.
Phosphoenolpyruvate => Oxaloacetate. Orthophosphate + Oxaloacetate <=> H2O + Phosphoenolpyruvate + CO2 (R00345, EC 4.1.1.31). Catalysed by phosphoenolpyruvate carboxylase: ppc (INT76_10755).
2-Oxoglutarate => Isocitrate. Isocitrate + NADP+ <=> 2-Oxoglutarate + CO2 + NADPH + H+ (R00267, EC 1.1.1.42). Catalysed by isocitrate dehydrogenase: icd (INT76_02695).
Isocitrate => cis-Aconitate. Isocitrate <=> cis-Aconitate + H2O (R01900, EC 4.2.1.3). Catalysed by aconitate hydratase A / 2-methylisocitrate dehydratase: acnA (INT76_02705).
cis-Aconitate => Citrate. Citrate <=> cis-Aconitate + H2O (R01325, EC 4.2.1.3). Catalysed by aconitate hydratase A / 2-methylisocitrate dehydratase: acnA.
Formate + Tetrahydrofolate => 10-Formyltetrahydrofolate. Tetrahydrofolate + Formate + ATP <=> ADP + Orthophosphate + 10-Formyltetrahydrofolate (R00943, EC 6.3.4.3). Catalysed by formate--tetrahydrofolate ligase: INT76_01995.
10-Formyltetrahydrofolate => 5,10-Methenyltetrahydrofolate. 5,10-Methenyltetrahydrofolate + H2O <=> 10-Formyltetrahydrofolate + H+ (R01655, EC 3.5.4.9). Catalysed by methylenetetrahydrofolate dehydrogenase (NADP+) / methenyltetrahydrofolate cyclohydrolase: INT76_03750.
5,10-Methenyltetrahydrofolate => 5,10-Methylenetetrahydrofolate. 5,10-Methylenetetrahydrofolate + NADP+ <=> 5,10-Methenyltetrahydrofolate + NADPH (R01220, EC 1.5.1.5). Catalysed by methylenetetrahydrofolate dehydrogenase (NADP+) / methenyltetrahydrofolate cyclohydrolase: INT76_03750.
5,10-Methylenetetrahydrofolate => 5-Methyltetrahydrofolate. 5-Methyltetrahydrofolate + NAD+ <=> 5,10-Methylenetetrahydrofolate + NADH + H+ (R07168, EC 1.5.1.54). Catalysed by methylenetetrahydrofolate reductase (NADH): metF (INT76_09550).

Modules complete in this genome
Phosphate acetyltransferase-acetate kinase pathway, acetyl-CoA => acetate (M00579)
